Glaesserella parasuis LSR012

Carbohydrate-active enzymes of this genome, by CAZy family (locus or protein name [GenBank protein]).
Taxonomy ID: 738
Lineage: cellular organisms; Bacteria; Pseudomonadati; Pseudomonadota; Gammaproteobacteria; Pasteurellales; Pasteurellaceae; Glaesserella
Glycoside Hydrolases (GH) in 16 proteins; GlycosylTransferases (GT) in 33 proteins; Carbohydrate Esterases (CE) in 2 proteins; Carbohydrate-Binding Modules (CBM) in 5 proteins

GH2 (1): ACM216_02435 [XOY70484.1]
GH3 (1): ACM216_09945 (NagZ) [XOY69732.1]
GH23 (3): ACM216_04285 (MltC) [XOY70771.1]; ACM216_00280 [XOY70117.1]; ACM216_09235 (MltF) [XOY69630.1]
GH24 (1): ACM216_11345 [XOY69968.1]
GH29 (1): ACM216_05740 [XOY71011.1]
GH32 (1): ACM216_08780 [XOY69557.1]
GH33 (1): ACM216_04690 [XOY70834.2]
GH35 (1): ACM216_01140 [XOY70264.2]
GH77 (1): ACM216_00925 (MalQ) [XOY70231.1]
GH102 (1): ACM216_11065 (MltA) [XOY69918.1]
GH103 (1): ACM216_11010 [XSG49940.1]
GH165 (1): ACM216_04560 (fragment) [XOY70816.1]
GT2 (8): ACM216_01900 [XOY70391.1]; ACM216_02630 [XOY70518.1]; ACM216_01910 (fragment) [XOY70393.2]; ACM216_09800 [XOY69714.1]; ACM216_08165 [XOY69458.1]; ACM216_09980 [XOY69738.1]; ACM216_02625 [XOY70517.1]; ACM216_01895 [XOY70390.2]
GT5 (1): ACM216_00680 (GlgA) [XSG49772.1]
GT8 (1): ACM216_09975 [XOY69737.1]
GT9 (3): ACM216_09760 [XOY69707.1]; ACM216_04090 [XOY70738.1]; ACM216_08220 (WaaF) [XSG49910.1]
GT19 (1): ACM216_09705 (LpxB) [XOY69700.1]
GT25 (3): ACM216_09970 [XOY69736.1]; ACM216_02640 [XOY70520.1]; ACM216_09965 [XOY69735.1]
GT26 (1): ACM216_08035 (WecG) [XOY69438.1]
GT28 (1): ACM216_01500 (MurG) [XSG49793.1]
GT30 (1): ACM216_06125 (WaaA) [XOY69124.1]
GT32 (1): ACM216_07875 [XOY69413.1]
GT35 (2): ACM216_01610 (GlgP) [XOY70340.1]; ACM216_10975 [XOY69905.1]
GT51 (3): ACM216_08020 (MrcB) [XOY69436.1]; ACM216_02245 [XOY70453.2]; ACM216_00875 (MtgA) [XOY70221.1]
GT52 (2): ACM216_02645 [XOY70521.1]; ACM216_01915 [XOY70394.1]
GT56 (1): ACM216_08025 [XOY69437.1]
GT119 (2): ACM216_01505 (FtsW) [XOY70326.1]; ACM216_03890 (RodA) [XSG49831.1]
GT120 (1): ACM216_08030 (WzyE) [XOY71094.1]
GT129 (1): ACM216_02635 [XOY70519.1]
CE9 (1): ACM216_06905 (NagA) [XOY69258.1]
CE11 (1): ACM216_01470 (LpxC) [XOY70320.1]
CBM48+GH13 (2): ACM216_00695 (GlgB) [XOY70190.1]; ACM216_00690 (GlgX) [XOY70189.1]
CBM50 (3): ACM216_07745 [XOY69388.1]; ACM216_07750 (NlpD) [XOY69389.1]; ACM216_02670 [XOY70525.1]